Organism: Macaca mulatta

Receptors in cell-cell communication lists:
1. CXCR1 (C-X-C chemokine receptor type 1): listed by ConnectomeDB2025; inferred from the human pair; PMID 8137938, 9373270
2. CXCR2 (C-X-C chemokine receptor type 2 (Fragment)): listed by ConnectomeDB2025; inferred from the human pair; PMID 8137938, 8195702

Ligand: PPBP